Organism: Roseovarius marisflavi. Proteins placed by automatic annotation (unreviewed entries).

Sub-pathway: succinyl-CoA from propanoyl-CoA
Step 1 of 3: propionyl-CoA carboxylase (EC 6.4.1.3). Genes: SAMN05444414_10276 (A0A1M6W2V0)
  propanoyl-CoA + hydrogencarbonate + ATP = (S)-methylmalonyl-CoA + ADP + phosphate + H(+) [RHEA:23720]

Pathway: propanoyl-CoA degradation (metabolic intermediate metabolism) in Roseovarius marisflavi.
